# Phenylalanine metabolism - Entomomonas sp. E2T0
KEGG pathway ento00360
Organism: Entomomonas sp. E2T0 (Prokaryotes > Bacteria > other Gammaproteobacteria > Entomomonas)
Projected from a reference pathway through KEGG orthologs, so not all of it need apply to this organism.
Only part of this genome's gene assignments is listed here.
Class: Metabolism > Amino acid metabolism

Phenylacetate degradation, phenylaxetate => acetyl-CoA/succinyl-CoA (module M00878, partly present):
(1) Phenylacetic acid => Phenylacetyl-CoA. ATP + Phenylacetic acid + CoA <=> AMP + Diphosphate + Phenylacetyl-CoA (R02539, EC 6.2.1.30). Catalysed by phenylacetate-CoA ligase: paaF (MTZ49_01190).
(2) Phenylacetyl-CoA => 2-(1,2-Epoxy-1,2-dihydrophenyl)acetyl-CoA. Phenylacetyl-CoA + Oxygen + NADPH + H+ <=> 2-(1,2-Epoxy-1,2-dihydrophenyl)acetyl-CoA + H2O + NADP+ (R09838, EC 1.14.13.149). Catalysed by ring-1,2-phenylacetyl-CoA epoxidase subunit PaaA: paaA (MTZ49_01185); ring-1,2-phenylacetyl-CoA epoxidase subunit PaaB: paaB (MTZ49_01180); ring-1,2-phenylacetyl-CoA epoxidase subunit PaaC: paaC (MTZ49_01175); ring-1,2-phenylacetyl-CoA epoxidase subunit PaaD: paaJ (MTZ49_01170); ring-1,2-phenylacetyl-CoA epoxidase subunit PaaE: paaK (MTZ49_01165).
(3) 2-(1,2-Epoxy-1,2-dihydrophenyl)acetyl-CoA <=> 2-Oxepin-2(3H)-ylideneacetyl-CoA (R09837, EC 5.3.3.18). Catalysed by 2-(1,2-epoxy-1,2-dihydrophenyl)acetyl-CoA isomerase: paaG (MTZ49_01195).
(4) 2-Oxepin-2(3H)-ylideneacetyl-CoA => 3-Oxo-5,6-dehydrosuberyl-CoA semialdehyde. 2-Oxepin-2(3H)-ylideneacetyl-CoA + H2O <=> 3-Oxo-5,6-dehydrosuberyl-CoA semialdehyde (R09836, EC 3.3.2.12). Catalysed by oxepin-CoA hydrolase / 3-oxo-5,6-dehydrosuberyl-CoA semialdehyde dehydrogenase: paaZ (MTZ49_01160).
(5) 3-Oxo-5,6-dehydrosuberyl-CoA semialdehyde => 3-Oxo-5,6-dehydrosuberyl-CoA. 3-Oxo-5,6-dehydrosuberyl-CoA semialdehyde + NADP+ + H2O <=> 3-Oxo-5,6-dehydrosuberyl-CoA + NADPH + H+ (R09820, EC 1.2.1.91). Catalysed by oxepin-CoA hydrolase / 3-oxo-5,6-dehydrosuberyl-CoA semialdehyde dehydrogenase: paaZ.
(6) 3-Oxo-5,6-dehydrosuberyl-CoA => 5-Carboxy-2-pentenoyl-CoA. 3-Oxo-5,6-dehydrosuberyl-CoA + CoA <=> 5-Carboxy-2-pentenoyl-CoA + Acetyl-CoA (R09839, EC 2.3.1.223). Catalysed by 2-(1,2-epoxy-1,2-dihydrophenyl)acetyl-CoA isomerase: paaG.
(7) 5-Carboxy-2-pentenoyl-CoA => (3S)-3-Hydroxyadipyl-CoA. Reaction R06942.
(8) (3S)-3-Hydroxyadipyl-CoA => 3-Oxoadipyl-CoA. Reaction R06941.
(9) 3-Oxoadipyl-CoA => Succinyl-CoA. Reaction R00829.

Further reactions:
  Phenylpyruvate <=> L-Phenylalanine. L-Phenylalanine + 2-Oxoglutarate <=> Phenylpyruvate + L-Glutamate (R00694, EC 2.6.1.57, 2.6.1.9). Catalysed by histidinol-phosphate aminotransferase: hisC (MTZ49_14960); aromatic-amino-acid transaminase: MTZ49_04210, MTZ49_10195.
